Purine nucleoside salvage in Stylonychia lemnae

Class: Purine metabolism. Proteins placed by automatic annotation (unreviewed entries).

Member: adenosine deaminase (EC 3.5.4.4). Genes: Contig13227.g14112 (STYLEM_5668, A0A078A3F3)
  adenosine + H2O + H(+) = inosine + NH4(+) [RHEA:24408]
Other members. Genes: Contig13488.g14392 (STYLEM_8432, A0A078ABA7), Contig13257.g14143 (STYLEM_13997, A0A078AVX7), Contig10644.g11363 (STYLEM_20233, A0A078BBW4)
